A KEGG organism pathway
Organism: Bradyrhizobium guangzhouense (Prokaryotes > Bacteria > Alphaproteobacteria > Bradyrhizobium)
The steps and any description are KEGG's general ones. This genome's genes are matched to them by orthology.
Only part of this genome's gene assignments is listed here.

Genes
* xth (XH91_01355): exodeoxyribonuclease III [K01142; EC 3.1.11.2]
* xth (XH91_17050): exodeoxyribonuclease III [K01142; EC 3.1.11.2]
* xth (XH91_20420): exodeoxyribonuclease III [K01142; EC 3.1.11.2]
* XH91_26240: DNA-3-methyladenine glycosylase I [K01246; EC 3.2.2.20]
* XH91_31500: DNA-3-methyladenine glycosylase 2 family protein [K01247; EC 3.2.2.21]
* XH91_09185: DNA ligase (NAD(+)) LigA [K01972; EC 6.5.1.2]
* XH91_04690: DNA polymerase I [K02335; EC 2.7.7.7]
* mutY (XH91_26525): A/G-specific adenine glycosylase [K03575; EC 3.2.2.31]
* XH91_08810: mismatch-specific DNA-glycosylase [K03649; EC 3.2.2.28]
* XH91_18500: DNA-3-methyladenine glycosylase [K03652; EC 3.2.2.21]
* recJ (XH91_19075): single-stranded-DNA-specific exonuclease RecJ [K07462; EC 3.1.-.-]
* XH91_00360: DNA-formamidopyrimidine glycosylase [K10563; EC 3.2.2.23, 4.2.99.18]
* nth (XH91_00820): endonuclease III [K10773; EC 3.2.2.-, 4.2.99.18]
* XH91_15715: uracil-DNA glycosylase [K21929; EC 3.2.2.27]
* XH91_24045: uracil-DNA glycosylase [K21929; EC 3.2.2.27]
* XH91_26395: uracil-DNA glycosylase [K21929; EC 3.2.2.27]
* XH91_27435: hypothetical protein [K21929; EC 3.2.2.27]

The pathway described above: Base excision repair - Bradyrhizobium guangzhouense
KEGG pathway bgz03410
Class: Genetic Information Processing > Replication and repair
